DTTP biosynthesis in Parafrankia irregularis

Class: Pyrimidine metabolism. Proteins placed by automatic annotation (unreviewed entries).

Member: thymidylate synthase (FAD) (EC 2.1.1.148). Genes: thyX (Ga0074812_105287, A0A0S4QJJ7)
  dUMP + (6R)-5,10-methylene-5,6,7,8-tetrahydrofolate + NADPH + H(+) = dTMP + (6S)-5,6,7,8-tetrahydrofolate + NADP(+) [RHEA:29043]
